CoA synthesis in Prevotella oulorum ATCC 43324
Subsystem of AGORA2 Prevotella oulorum ATCC 43324, a genome-scale metabolic model of Prevotella oulorum ATCC 43324, version 2.01. It holds 9 reactions and 6 genes.
Reactions are grouped by the subsystem they have in other AGORA2 strains.

- apoprotein + CoA → acyl carrier protein + H+ + adenosine 3,5-bismonophosphate(4-) in the cytoplasm. acyl-carrier protein synthase (EC 2.7.8.7), no gene assigned.
- 3-methyl-2-oxobutanoate + H2O + 5,10-Methylenetetrahydrofolate → 2-Dehydropantoate + 5,6,7,8-Tetrahydrofolate in the cytoplasm. 3-methyl-2-oxobutanoate hydroxymethyltransferase (EC 2.1.2.11), encoded by B5D19_RS04305.
- beta-alanine + ATP + (R)-Pantoate → AMP + H+ + (R)-Pantothenate + Diphosphate in the cytoplasm. pantothenate synthase (EC 6.3.2.1), encoded by B5D19_RS10390.
- ATP + (R)-Pantothenate → D-4-Phosphopantothenate + ADP + H+ in the cytoplasm. Pantothenate Kinase (EC 2.7.1.33), encoded by B5D19_RS06920.
- D-4-Phosphopantothenate + ATP + L-cysteine → N-((R)-4-Phosphopantothenoyl)-L-cysteine + AMP + H+ + Diphosphate in the cytoplasm. Phosphopantothenate-Cysteine Ligase (EC 6.3.2.-, 6.3.2.5), encoded by B5D19_RS08400.
- N-((R)-4-Phosphopantothenoyl)-L-cysteine + H+ → CO2 + Pantetheine 4-phosphate in the cytoplasm. Phosphopantothenoylcysteine Decarboxylase (EC 4.1.1.36), encoded by B5D19_RS08400 and B5D19_RS08400.
- ATP + H+ + Pantetheine 4-phosphate → Dephospho-CoA + Diphosphate in the cytoplasm. Phosphopantetheine Adenylyltransferase (Ec 2.7.7.3), encoded by B5D19_RS02585.
- ATP + Dephospho-CoA → ADP + CoA + H+ in the cytoplasm. Dephospho Coenzyme A Kinase (EC 2.7.1.24), encoded by B5D19_RS08635.
- D-4-Phosphopantothenate + CTP + L-cysteine → N-((R)-4-Phosphopantothenoyl)-L-cysteine + CMP + H+ + Diphosphate in the cytoplasm. (R)-4-Phosphopantothenate:L-Cysteine Ligase Ec:6.3.2.5, encoded by B5D19_RS08400.

Genes: B5D19_RS08635, B5D19_RS04305, B5D19_RS10390, B5D19_RS06920, B5D19_RS08400, B5D19_RS02585